Carbohydrate-active enzymes of one genome, by CAZy family (locus or protein name [GenBank protein]).
Glycoside Hydrolases (GH) in 12 proteins; GlycosylTransferases (GT) in 35 proteins; Carbohydrate Esterases (CE) in 2 proteins; Carbohydrate-Binding Modules (CBM) in 4 proteins

GH3 (1): HIY_00330 (NagZ) [BCB65488.1]
GH19 (1): HIY_14610 (fragment) [BCB66916.1]
GH23 (3): HIY_01840 (SlT) [BCB65639.1]; HIY_08650 [BCB66320.1]; HIY_02540 (MltC) [BCB65709.1]
GH31 (1): HIY_10990 [BCB66554.1]
GH77 (1): HIY_15210 (MalQ) [BCB66976.1]
GH102 (1): HIY_09790 (MltA) [BCB66434.1]
GH108 (1): HIY_04140 [BCB65869.1]
GHnc (1): HIY_06160 (MltG) [BCB66071.1]
GT2 (6): HIY_01320 [BCB65587.1]; HIY_12060 [BCB66661.1]; HIY_16570 [BCB67112.1]; HIY_01310 [BCB65586.1]; HIY_12070 [BCB66662.1]; HIY_03690 [BCB65824.1]
GT4 (1): HIY_12040 [BCB66659.1]
GT5 (1): HIY_15170 (GlgA) [BCB66972.1]
GT8 (3): HIY_08400 (fragment) [BCB66295.1]; HIY_08710 (fragment) [BCB66326.1]; HIY_14760 [BCB66931.1]
GT9 (3): HIY_08370 (OpsX) [BCB66292.1]; HIY_05530 [BCB66008.1]; HIY_18410 (RfaF) [BCB67296.1]
GT19 (1): HIY_18860 (LpxB) [BCB67341.1]
GT25 (4): HIY_05260 (fragment) [BCB65981.1]; HIY_12050 [BCB66660.1]; HIY_02500 [BCB65705.1]; HIY_02610 [BCB65716.1]
GT28 (1): HIY_18080 (MurG) [BCB67263.1]
GT30 (1): HIY_03700 (WaaA) [BCB65825.1]
GT35 (1): HIY_15160 (GlgP) [BCB66971.1]
GT41 (2): HIY_16770 (Hmwc_2) [BCB67132.1]; HIY_12230 (Hmwc_1) [BCB66678.1]
GT42 (2): HIY_07370 (fragment) [BCB66192.1]; HIY_01380 [BCB65593.1]
GT51 (3): HIY_11800 (MrcB) [BCB66635.1]; HIY_06530 (MrcA) [BCB66108.1]; HIY_01820 (MtgA) [BCB65637.1]
GT52 (1): HIY_12030 (LsT) [BCB66658.1]
GT100 (1): HIY_01290 [BCB65584.1]
GT119 (2): HIY_18090 (FtsW) [BCB67264.1]; HIY_11230 (MrdB) [BCB66578.1]
GT121 (1): HIY_01260 [BCB65581.1]
GTnc (1): HIY_14900 [BCB66945.1]
CE9 (1): HIY_09600 (NagA) [BCB66415.1]
CE11 (1): HIY_18020 (LpxC) [BCB67257.1]
CBM48+GH13 (2): HIY_15200 (GlgB) [BCB66975.1]; HIY_15190 (GlgX) [BCB66974.1]
CBM50 (1): HIY_03130 (LppB) [BCB65768.1]
CBM50+CBM50 (1): HIY_10860 (AmiB) [BCB66541.1]

Name of this entry: Haemophilus influenzae 2018-Y40.